Organism: Brassica rapa
Source: MapMan bin assignment (PLAZA 5.0)

Subunit alpha (4):
BraA05t20826Z, BraA05t22128Z, BraA06t23425Z, BraA08t32286Z

Subunit beta (2):
BraA01t04631Z, BraA05t23166Z

MapMan bin: Cellular respiration > oxidative phosphorylation > cytochrome c reductase complex > peptidase component MPP heterodimer
Identifier: 2.4.3.3
Parent bin: Cellular respiration > oxidative phosphorylation > cytochrome c reductase complex
Child terms with annotated genes: Cellular respiration > oxidative phosphorylation > cytochrome c reductase complex > peptidase component MPP heterodimer > subunit alpha (4); Cellular respiration > oxidative phosphorylation > cytochrome c reductase complex > peptidase component MPP heterodimer > subunit beta (2)
